Phenylalanine, tyrosine and tryptophan biosynthesis - Glaciihabitans sp. INWT7
KEGG pathway gln00400
Organism: Glaciihabitans sp. INWT7 (Prokaryotes > Bacteria > Actinomycetota > Glaciihabitans)
The steps and any description are KEGG's general ones. This genome's genes are matched to them by orthology.
Class: Metabolism > Amino acid metabolism

Shikimate pathway, phosphoenolpyruvate + erythrose-4P => chorismate (module M00022, partly present):
1) Phosphoenolpyruvate + D-Erythrose 4-phosphate => 2-Dehydro-3-deoxy-D-arabino-heptonate 7-phosphate. Phosphoenolpyruvate + D-Erythrose 4-phosphate + H2O <=> 2-Dehydro-3-deoxy-D-arabino-heptonate 7-phosphate + Orthophosphate (R01826, EC 2.5.1.54). Catalysed by 3-deoxy-7-phosphoheptulonate synthase: F1C58_06635.
2) 2-Dehydro-3-deoxy-D-arabino-heptonate 7-phosphate => 3-Dehydroquinate. 2-Dehydro-3-deoxy-D-arabino-heptonate 7-phosphate <=> 3-Dehydroquinate + Orthophosphate (R03083, EC 4.2.3.4). Catalysed by 3-dehydroquinate synthase: F1C58_08215.
3) 3-Dehydroquinate <=> 3-Dehydroshikimate. 3-Dehydroquinate <=> 3-Dehydroshikimate + H2O (R03084, EC 4.2.1.10). Catalysed by 3-dehydroquinate dehydratase II: F1C58_08205.
4) 3-Dehydroshikimate <=> Shikimate. Reaction R02413. No gene is listed for this step.
5) Shikimate => Shikimate 3-phosphate. ATP + Shikimate <=> ADP + Shikimate 3-phosphate (R02412, EC 2.7.1.71). Catalysed by shikimate kinase: F1C58_08220.
6) Shikimate 3-phosphate <=> 5-O-(1-Carboxyvinyl)-3-phosphoshikimate. Phosphoenolpyruvate + Shikimate 3-phosphate <=> Orthophosphate + 5-O-(1-Carboxyvinyl)-3-phosphoshikimate (R03460, EC 2.5.1.19). Catalysed by 3-phosphoshikimate 1-carboxyvinyltransferase: aroA (F1C58_05025).
7) 5-O-(1-Carboxyvinyl)-3-phosphoshikimate => Chorismate. 5-O-(1-Carboxyvinyl)-3-phosphoshikimate <=> Chorismate + Orthophosphate (R01714, EC 4.2.3.5). Catalysed by chorismate synthase: aroC (F1C58_08225).

Tryptophan biosynthesis, chorismate => tryptophan (module M00023, partly present):
1) Chorismate => Anthranilate. Chorismate + Ammonia <=> Anthranilate + Pyruvate + H2O (R00985, EC 4.1.3.27). Catalysed by anthranilate synthase component I: F1C58_08070. Alternatively: Chorismate + L-Glutamine <=> Anthranilate + Pyruvate + L-Glutamate (R00986, EC 4.1.3.27). Catalysed by anthranilate synthase component I: F1C58_08070.
2) Anthranilate <=> N-(5-Phospho-D-ribosyl)anthranilate. N-(5-Phospho-D-ribosyl)anthranilate + Diphosphate <=> Anthranilate + 5-Phospho-alpha-D-ribose 1-diphosphate (R01073, EC 2.4.2.18). Catalysed by anthranilate phosphoribosyltransferase: trpD (F1C58_06845).
3) N-(5-Phospho-D-ribosyl)anthranilate <=> 1-(2-Carboxyphenylamino)-1-deoxy-D-ribulose 5-phosphate (R03509, EC 5.3.1.24). Catalysed by phosphoribosyl isomerase A: priA (F1C58_06350).
4) 1-(2-Carboxyphenylamino)-1-deoxy-D-ribulose 5-phosphate <=> Indoleglycerol phosphate. 1-(2-Carboxyphenylamino)-1-deoxy-D-ribulose 5-phosphate <=> Indoleglycerol phosphate + CO2 + H2O (R03508, EC 4.1.1.48). Catalysed by indole-3-glycerol phosphate synthase: trpC (F1C58_08055).
5) Indoleglycerol phosphate <=> L-Tryptophan. L-Serine + Indoleglycerol phosphate <=> L-Tryptophan + D-Glyceraldehyde 3-phosphate + H2O (R02722, EC 4.2.1.20). Catalysed by tryptophan synthase alpha chain: F1C58_08045; tryptophan synthase beta chain: trpB (F1C58_08050).

Phenylalanine biosynthesis, chorismate => phenylpyruvate => phenylalanine (module M00024, partly present):
1) Chorismate <=> Prephenate (R01715, EC 5.4.99.5). Catalysed by chorismate mutase: F1C58_15275; chorismate mutase: aroH (F1C58_06395).
2) Prephenate => Phenylpyruvate. Prephenate <=> Phenylpyruvate + H2O + CO2 (R01373, EC 4.2.1.51). Catalysed by prephenate dehydratase: pheA (F1C58_00885).
3) Phenylpyruvate <=> L-Phenylalanine. L-Phenylalanine + 2-Oxoglutarate <=> Phenylpyruvate + L-Glutamate (R00694, EC 2.6.1.9). Catalysed by histidinol-phosphate aminotransferase: F1C58_06335, F1C58_15930.

Tyrosine biosynthesis, chorismate => HPP => tyrosine (module M00025, partly present):
1) Chorismate <=> Prephenate. Reaction R01715 (F1C58_15275, aroH), as in step 1 of module M00024.
2) Prephenate <=> 3-(4-Hydroxyphenyl)pyruvate. Prephenate + NAD+ <=> 3-(4-Hydroxyphenyl)pyruvate + CO2 + NADH + H+ (R01728, EC 1.3.1.12). Catalysed by prephenate dehydrogenase: F1C58_06400.
3) 3-(4-Hydroxyphenyl)pyruvate <=> L-Tyrosine. L-Tyrosine + 2-Oxoglutarate <=> 3-(4-Hydroxyphenyl)pyruvate + L-Glutamate (R00734, EC 2.6.1.9). Catalysed by histidinol-phosphate aminotransferase: F1C58_06335, F1C58_15930.

Further reactions:
L-Arogenate => L-Phenylalanine. L-Arogenate <=> L-Phenylalanine + H2O + CO2 (R00691, EC 4.2.1.51). Catalysed by prephenate dehydratase: pheA.
Indoleglycerol phosphate <=> Indole. Indoleglycerol phosphate <=> Indole + D-Glyceraldehyde 3-phosphate (R02340, EC 4.2.1.20). Catalysed by tryptophan synthase alpha chain: F1C58_08045; tryptophan synthase beta chain: trpB.
Indole => L-Tryptophan. L-Serine + Indole <=> L-Tryptophan + H2O (R00674, EC 4.2.1.20). Catalysed by tryptophan synthase alpha chain: F1C58_08045; tryptophan synthase beta chain: trpB.
